Biotin biosynthesis in Candidatus Heimdallarchaeum endolithica

Genome GCA_021513715.1 (Asgardarchaeota); 3 of 8 orthologous groups present.

- UbiE, Ubiquinone/menaquinone biosynthesis C-methylase UbiE/MenG (COG2226): K9W46_01725 (UJG43915.1, 193 aa), K9W46_02705 (UJG44100.1, 261 aa), K9W46_05760 (UJG44684.1, 254 aa), K9W46_05775 (UJG44687.1, 252 aa), K9W46_08325 (UJG42407.1, 242 aa), K9W46_13610 (UJG43394.1, 182 aa)
- BioF, 7-keto-8-aminopelargonate synthetase (COG0156; EC 2.3.1.47): K9W46_01575 (UJG43888.1, 411 aa), K9W46_07300 (UJG42212.1, 401 aa), K9W46_09190 (UJG42563.1, 403 aa)
  6-carboxyhexanoyl-[ACP] + L-alanine + H(+) = (8S)-8-amino-7-oxononanoate + holo-[ACP] + CO2
- BirA2, Biotin-protein ligase (COG0340; EC 6.3.4.15): K9W46_02330 (UJG44029.1, 247 aa)
  biotin + L-lysyl-[protein] + ATP = N(6)-biotinyl-L-lysyl-[protein] + AMP + diphosphate + H(+)
Not found in this genome: CypX (COG2124), BioW (COG1424), BioA (COG0161), BioD (COG0132), BioB (COG0502)
